# Peroxisome - Tyto alba (Barn owl)
KEGG pathway tala04146
Organism: Tyto alba (Barn owl) (Eukaryotes > Animals > Birds > Strigiformes)
Genes are placed on KEGG's reference pathway by orthology. The organism may not use every step.
Class: Cellular Processes > Transport and catabolism

Interactions and regulation (reference wiring, genes placed by orthology)
- Key: -> activation, -| inhibition, => induced expression, =| repressed expression, --- binding, -+- dissociation, ..> indirect effect, -/- lost interaction, ... state change.
- PEX1 is linked to PEX6 (relation type not given)
- PEX6 is linked to PEX26 (relation type not given)
- PEX7 is linked to PEX5L/PEX5 (relation type not given)
- PEX5L/PEX5 is linked to PEX14 (relation type not given)
- PEX13 is linked to PEX14 (relation type not given)

Genes
- PEX16 (104362971): peroxisomal biogenesis factor 16 [K13335]
- PEX3 (104365259): peroxisomal biogenesis factor 3 [K13336]
- 122152507: peroxisomal biogenesis factor 19-like [K13337]
- 122152547: peroxisomal biogenesis factor 19-like [K13337]
- ABCD3 (104367433): ATP-binding cassette sub-family D member 3 [K05677; EC 7.6.2.4]
- PEX1 (104355715): peroxisome biogenesis factor 1 isoform X1 [K13338; EC 3.6.4.-]
- PEX6 (104358336): peroxisome biogenesis factor 6 isoform X1 [K13339; EC 3.6.4.-]
- PEX26 (104369504): peroxisome assembly protein 26 isoform X1 [K13340]
- PEX7 (104365079): peroxisomal biogenesis factor 7 isoform X2 [K13341]
- PEX5L (104359665): PEX5-related protein isoform X1 [K13342]
- PEX5 (104369309): peroxisomal biogenesis factor 5 isoform X1 [K13342]
- PEX14 (104360288): peroxisomal membrane protein PEX14 [K13343]
- PEX13 (104356408): peroxisome biogenesis factor 13 [K13344]
- PEX12 (104359967): peroxisome assembly protein 12 [K13345]
- PEX10 (104368049): peroxisome biogenesis factor 10 isoform X1 [K13346; EC 2.3.2.27]
- PEX2 (104359317): peroxisome biogenesis factor 2 [K06664; EC 2.3.2.27, 2.3.2.36]
- MPV17L2 (116965957): mpv17-like protein 2 isoform X1 [K13348]
- MPV17L (104360790): mpv17-like protein [K13349]
- PXMP4 (104358890): peroxisomal membrane protein 4 [K13350]
- PEX11A (104369364): peroxisomal membrane protein 11A isoform X1 [K13351]
- PEX11B (116964373): peroxisomal membrane protein 11B [K13352]
- 116962012: peroxisomal membrane protein 11C isoform X1 [K13353]
- 122153650: peroxisomal membrane protein 11C-like isoform X1 [K13353]
- SLC25A17 (104359095): peroxisomal membrane protein PMP34 [K13354]
- HACL1 (104358157): 2-hydroxyacyl-CoA lyase 1 isoform X3 [K12261; EC 4.1.2.63]
- AMACR (104360904): alpha-methylacyl-CoA racemase [K01796; EC 5.1.99.4]
- PHYH (104366565): phytanoyl-CoA dioxygenase, peroxisomal [K00477; EC 1.14.11.18]
- 116959932: phytanoyl-CoA dioxygenase, peroxisomal-like [K00477; EC 1.14.11.18]
- ACOX1 (104361995): peroxisomal acyl-coenzyme A oxidase 1 isoform X1 [K00232; EC 1.3.3.6]
- ACOX3 (104367496): peroxisomal acyl-coenzyme A oxidase 3 isoform X1 [K00232; EC 1.3.3.6]
- ACOX2 (104357214): peroxisomal acyl-coenzyme A oxidase 2 [K10214; EC 1.17.99.3]
- HSD17B4 (104363287): peroxisomal multifunctional enzyme type 2 [K12405; EC 1.1.1.-, 4.2.1.107, 4.2.1.119]
- SCP2 (104358971): sterol carrier protein 2 isoform X1 [K08764; EC 2.3.1.176]
- 116961616: acyl-coenzyme A amino acid N-acyltransferase 1-like isoform X1 [K00659; EC 2.3.1.65, 3.1.2.27, 3.1.2.2]
- EHHADH (104358391): peroxisomal bifunctional enzyme isoform X2 [K07514; EC 4.2.1.17, 1.1.1.35, 5.3.3.8]
- ACAA1 (104359084): 3-ketoacyl-CoA thiolase, peroxisomal [K07513; EC 2.3.1.16]
- DECR2 (104368635): peroxisomal 2,4-dienoyl-CoA reductase [(3E)-enoyl-CoA-producing] isoform X1 [K13237; EC 1.3.1.124]
- ABCD2 (104355544): ATP-binding cassette sub-family D member 2 [K05676; EC 7.6.2.4]
- ABCD4 (104367559): lysosomal cobalamin transporter ABCD4 isoform X3 [K05678; EC 7.6.2.8]
- SLC27A2 (104359585): LOW QUALITY PROTEIN: very long-chain acyl-CoA synthetase [K08746; EC 6.2.1.-, 6.2.1.3]
- 116962542: very long-chain acyl-CoA synthetase-like isoform X1 [K08746; EC 6.2.1.-, 6.2.1.3]
- ACSL3 (104355955): long-chain-fatty-acid--CoA ligase 3 [K01897; EC 6.2.1.3]
- ACSL1 (104359545): long-chain-fatty-acid--CoA ligase 1 [K01897; EC 6.2.1.3]
- ACSL4 (104361912): long-chain-fatty-acid--CoA ligase 4 isoform X1 [K01897; EC 6.2.1.3]
- ACSL6 (104363817): long-chain-fatty-acid--CoA ligase 6 isoform X1 [K01897; EC 6.2.1.3]
- ACSL5 (104366952): long-chain-fatty-acid--CoA ligase 5 isoform X1 [K01897; EC 6.2.1.3]
- PECR (104364544): peroxisomal trans-2-enoyl-CoA reductase [K07753; EC 1.3.1.38]
- ECI2 (104367903): enoyl-CoA delta isomerase 2 isoform X1 [K13239; EC 5.3.3.8]
- NUDT7 (104356686): peroxisomal coenzyme A diphosphatase NUDT7 [K17879; EC 3.6.1.77]
- NUDT13 (104358985): NAD(P)H pyrophosphatase NUDT13, mitochondrial isoform X1 [K03426; EC 3.6.1.22]
- NUDT12 (104364058): NAD-capped RNA hydrolase NUDT12 isoform X1 [K03426; EC 3.6.1.22]
- NUDT19 (104355666): nucleoside diphosphate-linked moiety X motif 19 [K13355; EC 3.6.1.77]
- ACOT8 (116962521): acyl-coenzyme A thioesterase 8 [K11992; EC 3.1.2.27]
- CRAT (104369127): carnitine O-acetyltransferase isoform X1 [K00624; EC 2.3.1.7]
- CROT (104369101): peroxisomal carnitine O-octanoyltransferase [K05940; EC 2.3.1.137]
- MLYCD (104356831): malonyl-CoA decarboxylase, mitochondrial [K01578; EC 4.1.1.9]
- 104355779: dihydroxyacetone phosphate acyltransferase [K00649; EC 2.3.1.42]
- AGPS (104364746): alkyldihydroxyacetonephosphate synthase, peroxisomal [K00803; EC 2.5.1.26]
- FAR2 (104358780): fatty acyl-CoA reductase 2 [K13356; EC 1.2.1.84]
- FAR1 (104367998): fatty acyl-CoA reductase 1 [K13356; EC 1.2.1.84]
- MVK (104369066): mevalonate kinase [K00869; EC 2.7.1.36]
- PMVK (104358109): phosphomevalonate kinase isoform X1 [K13273; EC 2.7.4.2]
- AGXT (104359504): serine--pyruvate aminotransferase [K00830; EC 2.6.1.44, 2.6.1.45, 2.6.1.51]
- DAO (104360239): D-amino-acid oxidase [K00273; EC 1.4.3.3]
- IDH1 (104359479): isocitrate dehydrogenase [NADP] cytoplasmic [K00031; EC 1.1.1.42]
- IDH2 (116959216): isocitrate dehydrogenase [NADP], mitochondrial [K00031; EC 1.1.1.42]
- PAOX (104360241): peroxisomal N(1)-acetyl-spermine/spermidine oxidase [K00308; EC 1.5.3.13]
- PIPOX (116965308): peroxisomal sarcosine oxidase [K00306; EC 1.5.3.1, 1.5.3.7]
- HMGCLL1 (104358395): 3-hydroxymethyl-3-methylglutaryl-CoA lyase, cytoplasmic isoform X1 [K01640; EC 4.1.3.4]
- HMGCL (104368050): hydroxymethylglutaryl-CoA lyase, mitochondrial [K01640; EC 4.1.3.4]
- HAO1 (104357299): hydroxyacid oxidase 1 [K11517; EC 1.1.3.15]
- HAO2 (104364774): hydroxyacid oxidase 2 isoform X1 [K11517; EC 1.1.3.15]
- CAT (104363211): catalase [K03781; EC 1.11.1.6]
- SOD1 (104362201): superoxide dismutase [Cu-Zn] [K04565; EC 1.15.1.1]
- SOD2 (104356323): superoxide dismutase [Mn], mitochondrial isoform X1 [K04564; EC 1.15.1.1]
- NOS2 (104367550): nitric oxide synthase, inducible [K13241; EC 1.14.13.39]
- PRDX1 (104356491): peroxiredoxin-1 [K13279; EC 1.11.1.24]
- EPHX2 (116959311): bifunctional epoxide hydrolase 2 isoform X1 [K08726; EC 3.3.2.10, 3.1.3.76]
- GSTK1 (104368929): glutathione S-transferase kappa 1 [K13299; EC 2.5.1.18]
- XDH (104360092): xanthine dehydrogenase/oxidase isoform X1 [K00106; EC 1.17.1.4, 1.17.3.2]
